Folate Metabolism in Haliscomenobacter hydrossis DSM 1100
Subsystem of EMBL GEMs Haliscomenobacter hydrossis DSM 1100, a genome-scale metabolic model of Haliscomenobacter hydrossis DSM 1100. It holds 17 reactions and 13 genes.
The model file names no subsystems; reactions are grouped by the subsystem or pathway that their identifiers have in BiGG, VMH, KEGG or MetaCyc, so a group may be only a fragment of its pathway.

- 2-Amino-4-hydroxy-6-(erythro-1,2,3-trihydroxypropyl)dihydropteridine triphosphate + 3 H2O -> Dihydroneopterin + 2 H+ + 3 Phosphate in the cytosol. Alkaline phosphatase  Dihydroneopterin (EC 3.1.3.1), encoded by WP_013762931.1 or WP_013766610.1.
- 7,8-Dihydrofolate + Nicotinamide adenine dinucleotide phosphate <-> Nicotinamide adenine dinucleotide phosphate - reduced + Folate in the cytosol. Dihydrofolate reductase, encoded by WP_013765947.1.
- 2 H+ + 5forthf c -> 5,10-Methenyltetrahydrofolate + Ammonium in the cytosol. Formimidoyltransferase cyclodeaminase reversible (EC 4.3.1.4), no gene assigned.
- H2O + 5,10-Methenyltetrahydrofolate <-> 10-Formyltetrahydrofolate + H+ in the cytosol. Methenyltetrahydrofolate cyclohydrolase (EC 3.5.4.9), encoded by WP_013762712.1 or WP_013768123.1.
- 10-Formyltetrahydrofolate + H2O -> Formate + H+ + 5,6,7,8-Tetrahydrofolate in the cytosol. Formyltetrahydrofolate deformylase (EC 3.5.1.10), encoded by WP_013766723.1.
- ATP + Formate + 5,6,7,8-Tetrahydrofolate -> 10-Formyltetrahydrofolate + ADP + Phosphate in the cytosol. Formate-tetrahydrofolate ligase (EC 6.3.4.3), encoded by WP_013762712.1.
- L-Glutamate + 5forthf c <-> H+ + 5,6,7,8-Tetrahydrofolate + N-Formimidoyl-L-glutamate in the cytosol. Formimidoyltransferase cyclodeaminase (EC 4.3.1.4), encoded by WP_013765313.1.
- Glycine + Nicotinamide adenine dinucleotide + 5,6,7,8-Tetrahydrofolate -> CO2 + 5,10-Methylenetetrahydrofolate + Nicotinamide adenine dinucleotide - reduced + Ammonium in the cytosol. Glycine Cleavage System (EC 2.1.2.10), encoded by WP_013764438.1.
- 5,10-Methylenetetrahydrofolate + Nicotinamide adenine dinucleotide phosphate <-> 5,10-Methenyltetrahydrofolate + Nicotinamide adenine dinucleotide phosphate - reduced in the cytosol. Methylenetetrahydrofolate dehydrogenase (NADP) (EC 1.5.1.5), encoded by WP_013768123.1.
- H2O + 5,10-Methenyltetrahydrofolate -> 5-Formyltetrahydrofolate + H+ in the cytosol. Tetrahydrofolate aminomethyltransferase (EC 2.1.2.10), encoded by WP_013765131.1.
- 5-Formyltetrahydrofolate + L-Glutamate + H+ -> 5,6,7,8-Tetrahydrofolate + N-Formyl-L-glutamate in the cytosol. 5-Formyltetrahydrofolate (EC 2.1.2.5), encoded by WP_013765313.1.
- 2 H+ + 5,10-Methylenetetrahydrofolate + Nicotinamide adenine dinucleotide - reduced -> 5-Methyltetrahydrofolate + Nicotinamide adenine dinucleotide in the cytosol. 5,10-methylenetetrahydrofolate reductase (NADH) (EC 1.5.1.20), encoded by WP_013765061.1.
- H+ + 5,10-Methylenetetrahydrofolate + Nicotinamide adenine dinucleotide - reduced -> 5-Methyltetrahydrofolate + Nicotinamide adenine dinucleotide in the cytosol. 5,10-methylenetetrahydrofolate reductase (NADH) (EC 1.5.1.20), encoded by WP_013765061.1.
- 2 H+ + 5,10-Methylenetetrahydrofolate + Nicotinamide adenine dinucleotide phosphate - reduced -> 5-Methyltetrahydrofolate + Nicotinamide adenine dinucleotide phosphate in the cytosol. 5 10 methylenetetrahydrofolatereductase  NADPH (EC 1.5.1.20), encoded by WP_013765061.1.
- Glycolaldehyde + H2O + Nicotinamide adenine dinucleotide -> Glycolate + 2 H+ + Nicotinamide adenine dinucleotide - reduced in the cytosol. Glycolaldehyde dehydrogenase (EC 1.2.1.21), encoded by WP_013766847.1.
- ATP + 2 Amino 4 hydroxy 6 hydroxymethyl 7 8 dihydropteridine -> AMP + H+ + 2 Amino 4 hydroxy 6 hydroxymethyl 7 8 dihydropteridine diphosphate in the cytosol. 2-amino-4-hydroxy-6-hydroxymethyldihydropteridine diphosphokinase, encoded by WP_013767486.1.
- 4-Aminobenzoate + 2 Amino 4 hydroxy 6 hydroxymethyl 7 8 dihydropteridine diphosphate -> Dihydropteroate + Diphosphate in the cytosol. Dihydropteroate synthase (EC 2.5.1.15), encoded by WP_013767199.1.

Genes: WP_013762931.1, WP_013766610.1, WP_013765947.1, WP_013767199.1, WP_013766723.1, WP_013762712.1, WP_013766847.1, WP_013765313.1, WP_013764438.1, WP_013767486.1, WP_013768123.1, WP_013765061.1, WP_013765131.1